Organism: Lotus japonicus
Source: MapMan bin assignment (MapMan store resource 543)

Subgroup 1 (1):
lotjagi3g1v0086300_lc

Subgroup 2 (1):
lotjagi1g1v0328600_lc

Subgroup 3 (21):
lotjagi1g1v0129400_lc, lotjagi2g1v0080800, lotjagi2g1v0168700_lc, lotjagi2g1v0195100, lotjagi4g1v0146700, lotjagi4g1v0168600, lotjagi4g1v0169000, lotjagi4g1v0304000_lc, lotjagi5g1v0107200_lc, lotjagi6g1v0067600, lotjagi6g1v0219000_lc, lotjagi6g1v0219200_lc, lotjagi6g1v0234600, lotjagi6g1v0237600_lc, lotjagi6g1v0238000, lotjagi6g1v0238900_lc, lotjagi6g1v0239000, lotjagi6g1v0239100, lotjagi6g1v0239300, lotjagi6g1v0239400, lotjagi6g1v0240000

MapMan bin: External stimuli response > pathogen > defense mechanisms > defensin activities
Identifier: 26.9.3.2
Parent bin: External stimuli response > pathogen > defense mechanisms
Child terms with annotated genes: External stimuli response > pathogen > defense mechanisms > defensin activities > defensin (PDF1) (1); External stimuli response > pathogen > defense mechanisms > defensin activities > defensin (PDF2) (1); External stimuli response > pathogen > defense mechanisms > defensin activities > defensin (PDF3) (21)
